Pathway: Isoquinoline alkaloid biosynthesis - Castanea sativa (European chestnut)
KEGG pathway csaa00950
Organism: Castanea sativa (European chestnut) (Eukaryotes > Plants > Eudicots > Beech family)
Projected from a reference pathway through KEGG orthologs, so not all of it need apply to this organism.
Only part of this genome's gene assignments is listed here.
Class: Metabolism > Biosynthesis of other secondary metabolites

[Reactions]
* (S)-Scoulerine => Isocorypalmine. S-Adenosyl-L-methionine + (S)-Scoulerine <=> S-Adenosyl-L-homocysteine + Isocorypalmine (R03835, EC 2.1.1.117). Catalysed by (S)-scoulerine 9-O-methyltransferase: 142615386.
* Dopamine => 3,4-Dihydroxyphenylacetaldehyde. Dopamine + H2O + Oxygen <=> 3,4-Dihydroxyphenylacetaldehyde + Ammonia + Hydrogen peroxide (R04300, EC 1.4.3.21). Catalysed by primary-amine oxidase: 142630624.
* 3,4-Dihydroxy-L-phenylalanine => Dopamine. 3,4-Dihydroxy-L-phenylalanine <=> Dopamine + CO2 (R02080, EC 4.1.1.28). Catalysed by aromatic-L-amino-acid/L-tryptophan decarboxylase: 142619729, 142637497, 142639090.
* L-Tyrosine => 3-(4-Hydroxyphenyl)pyruvate. L-Tyrosine + 2-Oxoglutarate <=> 3-(4-Hydroxyphenyl)pyruvate + L-Glutamate (R00734, EC 2.6.1.1, 2.6.1.5). Catalysed by aspartate aminotransferase, chloroplastic: 142621876; tyrosine aminotransferase: 142641794; aspartate aminotransferase, cytoplasmic: 142613551; bifunctional aspartate aminotransferase and glutamate/aspartate-prephenate aminotransferase: 142624648.
* L-Tyrosine => Tyramine. L-Tyrosine <=> Tyramine + CO2 (R00736, EC 4.1.1.28). Catalysed by aromatic-L-amino-acid/L-tryptophan decarboxylase: 142619729, 142637497, 142639090.
